Pathway: DNA replication - Paenibacillus konkukensis
KEGG pathway pkp03030
Organism: Paenibacillus konkukensis (Prokaryotes > Bacteria > Bacilli > Paenibacillus)
Genes are placed on KEGG's reference pathway by orthology. The organism may not use every step.
Class: Genetic Information Processing > Replication and repair

[Genes]
- dnaE (SK3146_02302): DNA polymerase III subunit alpha [K02337; EC 2.7.7.7]
- polC_3 (SK3146_06672): DNA polymerase III PolC-type [K03763; EC 2.7.7.7]
- polC_4 (SK3146_06786): DNA polymerase III PolC-type [K03763; EC 2.7.7.7]
- dnaX_1 (SK3146_04125): DNA polymerase III subunit tau [K02343; EC 2.7.7.7]
- dnaX_2 (SK3146_04148): DNA polymerase III subunit tau [K02341; EC 2.7.7.7]
- SK3146_06250: DNA polymerase III subunit delta [K02340; EC 2.7.7.7]
- dnaN (SK3146_03743): DNA polymerase III subunit beta [K02338; EC 2.7.7.7]
- dnaC (SK3146_03774): Replicative DNA helicase [K02314; EC 5.6.2.3]
- dnaG (SK3146_06302): DNA primase [K02316; EC 2.7.7.101]
- ssb (SK3146_03766): Single-stranded DNA-binding protein ssb [K03111]
- rnhA (SK3146_03355): Ribonuclease H [K03469; EC 3.1.26.4]
- rnhB (SK3146_06612): Ribonuclease HII [K03470; EC 3.1.26.4]
- polA (SK3146_02194): DNA polymerase I [K02335; EC 2.7.7.7]
- ligA (SK3146_03558): DNA ligase [K01972; EC 6.5.1.2]
